Ligand: FBLN1
Organism: Bos taurus

Receptors in cell-cell communication lists:
1. ITGB1 (Integrin beta-1): listed by ConnectomeDB2025; inferred from the human pair; PMID 2527614